One subsystem of AGORA2 Lactobacillus hilgardii ATCC 8290, a genome-scale metabolic model of Lactobacillus hilgardii ATCC 8290, version 2.01: 7 reactions and 5 genes.
Reactions are grouped by the subsystem they have in other AGORA2 strains.

reaction | equation | compartment | EC | gene rule | PMID
aconitase (half-reaction A, Citrate hydro-lyase) | Citrate <=> cis-Aconitate + H2O | cytoplasm | 4.2.1.3 | 525327.3.peg.363 | -
aconitase (half-reaction B, Isocitrate hydro-lyase) | cis-Aconitate + H2O <=> Isocitrate | cytoplasm | 4.2.1.3 | 525327.3.peg.363 | -
Isocitrate Dehydrogenase (NADP) | Isocitrate + NADP+ => 2-Oxoglutarate + CO2 + NADPH | cytoplasm | 1.1.1.42 | 525327.3.365_7.peg | -
fumarate reductase | Fumarate + Ubiquinol-8 => Ubiquinone-8 + Succinate | cytoplasm | 1.3.99.1 | - | -
Fumarase | Fumarate + H2O <=> L-malate | cytoplasm | 4.2.1.2 | 525327.3.727_36.peg | -
malic enzyme (NAD) | L-malate + NAD+ => CO2 + NADH + Pyruvate | cytoplasm | 1.1.1.38 | 525327.3.peg.734 | -
Oxaloacetate synthase, reversible | Citrate + CoA + H+ <=> Acetyl-CoA + H2O + Oxaloacetate | cytoplasm | 2.3.3.1, 2.3.3.3, 4.1.3.7 | 525327.3.364.peg | -

Subsystem: Citric acid cycle